CTP biosynthesis via de novo pathway in Flexivirga caeni

Class: Pyrimidine metabolism. Proteins placed by automatic annotation (unreviewed entries).

Sub-pathway: UDP from UMP (UMPK route)
Step 1 of 1: UMP kinase (EC 2.7.4.22). Genes: pyrH (EFY87_05085, A0A3M9MFK7)
  UMP + ATP = UDP + ADP [RHEA:24400]

Sub-pathway: CTP from UDP
Step 2 of 2: CTP synthase (glutamine hydrolyzing) (EC 6.3.4.2). Genes: pyrG (EFY87_18660, A0A3M9LYS0)
  UTP + L-glutamine + ATP + H2O = CTP + L-glutamate + ADP + phosphate + 2 H(+) [RHEA:26426]
  UTP + NH4(+) + ATP = CTP + ADP + phosphate + 2 H(+) [RHEA:16597]
  L-glutamine + H2O = L-glutamate + NH4(+) [RHEA:15889]
